Ubiquinone biosynthesis in Hafnia paralvei

Class: Cofactor biosynthesis. Proteins placed by automatic annotation (unreviewed entries).

Member: chorismate lyase (EC 4.1.3.40). Genes: ubiC (CJD50_20110, A0A2A2M7R6)
  chorismate = 4-hydroxybenzoate + pyruvate [RHEA:16505]
Member: 4-hydroxybenzoate polyprenyltransferase (EC 2.5.1.39). Genes: ubiA (CJD50_20115, A0A2A2M7G7)
  all-trans-octaprenyl diphosphate + 4-hydroxybenzoate = 4-hydroxy-3-(all-trans-octaprenyl)benzoate + diphosphate [RHEA:27782]
Member: 2-methoxy-6-polyprenyl-1,4-benzoquinol methylase (EC 2.1.1.201); demethylmenaquinone methyltransferase (EC 2.1.1.163). Genes: ubiE (CJD50_19210, A0A2A2M866)
  a 2-methoxy-6-(all-trans-polyprenyl)benzene-1,4-diol + S-adenosyl-L-methionine = a 5-methoxy-2-methyl-3-(all-trans-polyprenyl)benzene-1,4-diol + S-adenosyl-L-homocysteine + H(+) [RHEA:28286]
  a 2-demethylmenaquinol + S-adenosyl-L-methionine = a menaquinol + S-adenosyl-L-homocysteine + H(+) [RHEA:42640]
Member: 4-hydroxy-3-polyprenylbenzoate decarboxylase (EC 4.1.1.98). Genes: ubiD (CJD50_19260, A0A2A2M876)
  a 4-hydroxy-3-(all-trans-polyprenyl)benzoate + H(+) = a 2-(all-trans-polyprenyl)phenol + CO2 [RHEA:41680]
Member: 3-demethylubiquinol 3-O-methyltransferase (EC 2.1.1.64); 2-polyprenyl-6-hydroxyphenol methylase (EC 2.1.1.222). Genes: ubiG (CJD50_06005, A0A2A2ME26)
  a 3-demethylubiquinol + S-adenosyl-L-methionine = a ubiquinol + S-adenosyl-L-homocysteine + H(+) [RHEA:44380]
  a 3-(all-trans-polyprenyl)benzene-1,2-diol + S-adenosyl-L-methionine = a 2-methoxy-6-(all-trans-polyprenyl)phenol + S-adenosyl-L-homocysteine + H(+) [RHEA:31411]
Other members. Genes: ubiJ (CJD50_19215, A0A2A2M8H1), ubiB (CJD50_19220, A0A2A2M8S7), ubiV (CJD50_16615, A0A2A2MA32), ubiT (CJD50_16625, A0A2A2MA54), ubiU (CJD50_16620, A0A2A2MAT0), CJD50_13425 (A0A2A2MBC7), ubiK (CJD50_13865, A0A2A2MC87), CJD50_13430 (A0A2A2MCH1), ubiF (CJD50_01295, A0A2A2MHM8)
